S-adenosyl-L-methionine biosynthesis in Thermolongibacillus altinsuensis

Class: Amino-acid biosynthesis. Proteins placed by automatic annotation (unreviewed entries).

Sub-pathway: S-adenosyl-L-methionine from L-methionine
Step 1 of 1: methionine adenosyltransferase (EC 2.5.1.6). Genes: metK (EDD69_11570, A0A4R1QF36)
  L-methionine + ATP + H2O = S-adenosyl-L-methionine + phosphate + diphosphate [RHEA:21080]
